Organism: Zoysia japonica ssp. nagirizaki
Source: MapMan bin assignment (PLAZA 5.0)

Genes assigned to this bin (1):
- Zjn_sc00018.1.g04620.1.sm.mkhc

MapMan bin: Photosynthesis > photophosphorylation > photosystem I > LHC-I complex > component LHCa6
Identifier: 1.1.4.1.6
Parent bin: Photosynthesis > photophosphorylation > photosystem I > LHC-I complex
